# Protein translocation > endoplasmic reticulum > GET post-translational insertion system > GET4-GET5 scaffold subcomplex

Organism: Allium sativum
Source: MapMan bin assignment (PLAZA 5.0)

Protein translocation > endoplasmic reticulum > GET post-translational insertion system > GET4-GET5 scaffold subcomplex > GET3-recruitment component GET4 (2):
Asa6G04752, Asa5G05795

Protein translocation > endoplasmic reticulum > GET post-translational insertion system > GET4-GET5 scaffold subcomplex > component SGT2 (1):
- Asa5G05546

Identifier: 23.3.2.3
Parent bin: Protein translocation > endoplasmic reticulum > GET post-translational insertion system
Child terms with annotated genes: Protein translocation > endoplasmic reticulum > GET post-translational insertion system > GET4-GET5 scaffold subcomplex > GET3-recruitment component GET4 (2); Protein translocation > endoplasmic reticulum > GET post-translational insertion system > GET4-GET5 scaffold subcomplex > component SGT2 (1)
